DUMP biosynthesis in Moraxella macacae 0408225

Class: Pyrimidine metabolism. Proteins placed by automatic annotation (unreviewed entries).

Sub-pathway: dUMP from dCTP (dUTP route)
Step 1 of 2: dCTP deaminase (EC 3.5.4.13). Genes: dcd (MOMA_08281, L2F663)
  dCTP + H2O + H(+) = dUTP + NH4(+) [RHEA:22680]
Step 2 of 2: dUTP diphosphatase (EC 3.6.1.23). Genes: dut (MOMA_00790, L2F8V3)
  dUTP + H2O = dUMP + diphosphate + H(+) [RHEA:10248]
